Arginine and proline metabolism in unclassified Acidaminococcaceae (metagenomic species pangenome msp_0869)
Subsystem of Gut microbiome atlas model msp_0869, a genome-scale metabolic model of unclassified Acidaminococcaceae (metagenomic species pangenome msp_0869). It holds 19 reactions.
The model file names no subsystems; reactions are grouped by the subsystem or pathway that their identifiers have in BiGG, VMH, KEGG or MetaCyc, so a group may be only a fragment of its pathway.

1. L-Arginine carboxy-lyase, EC 4.1.1.19
   L-Arginine + H+ => CO2 + Agmatine  (cytosol)

2. N-Carbamoylputrescine amidohydrolase, EC 3.5.1.53
   H2O + 2 H+ + N-Carbamoylputrescine => CO2 + NH3 + Putrescine  (cytosol)

3. putrescine:2-oxoglutarate aminotransferase, EC 2.6.1.29, 2.6.1.82
   2-Oxoglutarate + Putrescine <=> L-Glutamate + 4-Aminobutanal  (cytosol)

4. ATP:L-glutamate 5-phosphotransferase, EC 2.7.2.11
   ATP + L-Glutamate + H+ <=> ADP + L-Glutamyl 5-phosphate  (cytosol)

5. L-Glutamate-5-semialdehyde:NADP+ 5-oxidoreductase (phosphorylationg), EC 1.2.1.41
   NADP + Phosphate + L-Glutamate5-semialdehyde <=> NADPH + L-Glutamyl 5-phosphate  (cytosol)

6. N2-Acetyl-L-ornithine:L-glutamate N-acetyltransferase, EC 2.3.1.35
   L-Glutamate + N-Acetylornithine <=> Ornithine + N-Acetyl-L-glutamate  (cytosol)

7. L-Ornithine carboxy-lyase, EC 4.1.1.17
   Ornithine + H+ => CO2 + Putrescine  (cytosol)

8. Carbamoyl-phosphate:L-ornithine carbamoyltransferase, EC 2.1.3.3
   Ornithine + Carbamoylphosphate => Phosphate + 2 H+ + Citrulline  (cytosol)

9. ATP:N-acetyl-L-glutamate 5-phosphotransferase, EC 2.7.2.8
   ATP + H+ + N-Acetyl-L-glutamate <=> ADP + n-acetylglutamyl-phosphate  (cytosol)

10. N-Acetyl-L-glutamate-5-semialdehyde:NADP+ 5-oxidoreductase, EC 1.2.1.38
   NADP + Phosphate + 2-Acetamido-5-oxopentanoate <=> NADPH + n-acetylglutamyl-phosphate  (cytosol)

11. N2-Acetyl-L-ornithine:2-oxoglutarate aminotransferase, EC 2.6.1.11
   2-Oxoglutarate + N-Acetylornithine <=> L-Glutamate + 2-Acetamido-5-oxopentanoate  (cytosol)

12. 4-Aminobutyraldehyde:NAD+ oxidoreductase, EC 1.2.1.3
   H2O + NADP + 4-Aminobutanal => NADPH + 2 H+ + GABA  (cytosol)

13. 4-aminobutanal:NAD+ 1-oxidoreductase, EC 1.2.1.19, 1.2.1.3
   H2O + NAD + 4-Aminobutanal => NADH + 2 H+ + GABA  (cytosol)

14. L-Proline:NAD+ 5-oxidoreductase, EC 1.5.1.2
   NAD + L-Proline <=> NADH + H+ + 1-Pyrroline-5-carboxylate  (cytosol)

15. L-Proline:NADP+ 5-oxidoreductase, EC 1.5.1.2
   NADP + L-Proline <=> NADPH + H+ + 1-Pyrroline-5-carboxylate  (cytosol)

16. trans-4-Hydroxy-L-proline:NAD+ 5-oxidoreductase, EC 1.5.1.2, 1.5.1.12
   NAD + trans-4-Hydroxy-L-proline <=> NADH + H+ + 3-Hydroxy-L-1-pyrroline-5-carboxylate  (cytosol)

17. trans-4-Hydroxy-L-proline:NADP+ 5-oxidoreductase, EC 1.5.1.2, 1.5.1.12
   NADP + trans-4-Hydroxy-L-proline <=> NADPH + H+ + 3-Hydroxy-L-1-pyrroline-5-carboxylate  (cytosol)

18. N4-Acetylaminobutanal:NAD+ oxidoreductase, EC 1.2.1.3
   H2O + NAD + N4-Acetylaminobutanal => NADH + 2 H+ + 4-Acetamidobutanoate  (cytosol)

19. D-Aspartate:2-oxoglutarate aminotransferase, EC 2.6.1.21
   D-Aspartate + 4-Hydroxy-2-oxoglutarate <=> Oxaloacetate + 4-Hydroxy-L-glutamate  (cytosol)